A KEGG organism pathway
Organism: Kitasatospora albolonga (Prokaryotes > Bacteria > Actinomycetota > Kitasatospora)
Genes are placed on KEGG's reference pathway by orthology. The organism may not use every step.

## Reactions
  UDP-N-acetyl-alpha-D-glucosamine => UDP-N-acetyl-3-(1-carboxyvinyl)-D-glucosamine. Phosphoenolpyruvate + UDP-N-acetyl-alpha-D-glucosamine <=> UDP-N-acetyl-3-(1-carboxyvinyl)-D-glucosamine + Orthophosphate (R00660, EC 2.5.1.7). Catalysed by UDP-N-acetylglucosamine 1-carboxyvinyltransferase: B7C62_11515, B7C62_29590.
  UDP-N-acetyl-3-(1-carboxyvinyl)-D-glucosamine => UDP-N-acetylmuramate. UDP-N-acetylmuramate + NAD+ <=> UDP-N-acetyl-3-(1-carboxyvinyl)-D-glucosamine + NADH + H+ (R03191, EC 1.3.1.98). Catalysed by UDP-N-acetylmuramate dehydrogenase: B7C62_21805.
  UDP-N-acetylmuramate => UDP-N-acetylmuramoyl-L-alanine. ATP + UDP-N-acetylmuramate + L-Alanine <=> ADP + Orthophosphate + UDP-N-acetylmuramoyl-L-alanine (R03193, EC 6.3.2.8). Catalysed by UDP-N-acetylmuramate--alanine ligase: B7C62_29875.
  UDP-N-acetylmuramoyl-L-alanine => UDP-N-acetylmuramoyl-L-alanyl-D-glutamate. ATP + UDP-N-acetylmuramoyl-L-alanine + D-Glutamate <=> ADP + Orthophosphate + UDP-N-acetylmuramoyl-L-alanyl-D-glutamate (R02783, EC 6.3.2.9). Catalysed by UDP-N-acetylmuramoylalanine--D-glutamate ligase: B7C62_07210.
  UDP-N-acetylmuramoyl-L-alanyl-gamma-D-glutamyl-L-lysine + D-Alanyl-D-alanine => UDPMurNAc(oyl-L-Ala-D-gamma-Glu-L-Lys-D-Ala-D-Ala). ATP + UDP-N-acetylmuramoyl-L-alanyl-gamma-D-glutamyl-L-lysine + D-Alanyl-D-alanine <=> ADP + Orthophosphate + UDPMurNAc(oyl-L-Ala-D-gamma-Glu-L-Lys-D-Ala-D-Ala) (R04573, EC 6.3.2.10). Catalysed by UDP-N-acetylmuramoyl-tripeptide--D-alanyl-D-alanine ligase: B7C62_07220.
  UDPMurNAc(oyl-L-Ala-D-gamma-Glu-L-Lys-D-Ala-D-Ala) + di-trans,poly-cis-Undecaprenyl phosphate => MurAc(oyl-L-Ala-D-gamma-Glu-L-Lys-D-Ala-D-Ala)-diphospho-undecaprenol. UDPMurNAc(oyl-L-Ala-D-gamma-Glu-L-Lys-D-Ala-D-Ala) + di-trans,poly-cis-Undecaprenyl phosphate <=> UMP + MurAc(oyl-L-Ala-D-gamma-Glu-L-Lys-D-Ala-D-Ala)-diphospho-undecaprenol (R05629, EC 2.7.8.13). Catalysed by phospho-N-acetylmuramoyl-pentapeptide-transferase: B7C62_07215.
  MurAc(oyl-L-Ala-D-gamma-Glu-L-Lys-D-Ala-D-Ala)-diphospho-undecaprenol => Undecaprenyl-diphospho-N-acetylmuramoyl-(N-acetylglucosamine)-L-alanyl-gamma-D-glutamyl-L-lysyl-D-alanyl-D-alanine. MurAc(oyl-L-Ala-D-gamma-Glu-L-Lys-D-Ala-D-Ala)-diphospho-undecaprenol + UDP-N-acetyl-alpha-D-glucosamine <=> Undecaprenyl-diphospho-N-acetylmuramoyl-(N-acetylglucosamine)-L-alanyl-gamma-D-glutamyl-L-lysyl-D-alanyl-D-alanine + UDP (R05662, EC 2.4.1.227). Catalysed by UDP-N-acetylglucosamine--N-acetylmuramyl-(pentapeptide) pyrophosphoryl-undecaprenol N-acetylglucosamine transferase: B7C62_07200, B7C62_22935.
  Undecaprenyl-diphospho-N-acetylmuramoyl-(N-acetylglucosamine)-L-alanyl-gamma-D-glutamyl-L-lysyl-D-alanyl-D-alanine => Undecaprenyl-diphospho-N-acetylmuramoyl-(N-acetylglucosamine)-L-alanyl-D-isoglutaminyl-L-lysyl-D-alanyl-D-alanine. ATP + Undecaprenyl-diphospho-N-acetylmuramoyl-(N-acetylglucosamine)-L-alanyl-gamma-D-glutamyl-L-lysyl-D-alanyl-D-alanine + Ammonia <=> ADP + Orthophosphate + Undecaprenyl-diphospho-N-acetylmuramoyl-(N-acetylglucosamine)-L-alanyl-D-isoglutaminyl-L-lysyl-D-alanyl-D-alanine (R05030, EC 6.3.5.13). Catalysed by lipid II isoglutaminyl synthase (glutamine-hydrolysing): B7C62_02780; lipid II isoglutaminyl synthase (glutamine-hydrolysing): B7C62_02775.
  UDP-N-acetylmuramoyl-L-alanyl-D-glutamate => UDP-N-acetylmuramoyl-L-alanyl-gamma-D-glutamyl-meso-2,6-diaminopimelate. ATP + UDP-N-acetylmuramoyl-L-alanyl-D-glutamate + meso-2,6-Diaminoheptanedioate <=> ADP + Orthophosphate + UDP-N-acetylmuramoyl-L-alanyl-gamma-D-glutamyl-meso-2,6-diaminopimelate (R02788, EC 6.3.2.13). Catalysed by UDP-N-acetylmuramoyl-L-alanyl-D-glutamate--2,6-diaminopimelate ligase: B7C62_07225.
  UDP-N-acetylmuramoyl-L-alanyl-gamma-D-glutamyl-meso-2,6-diaminopimelate + D-Alanyl-D-alanine => UDP-N-acetylmuramoyl-L-alanyl-D-glutamyl-6-carboxy-L-lysyl-D-alanyl-D-alanine. ATP + UDP-N-acetylmuramoyl-L-alanyl-gamma-D-glutamyl-meso-2,6-diaminopimelate + D-Alanyl-D-alanine <=> ADP + Orthophosphate + UDP-N-acetylmuramoyl-L-alanyl-D-glutamyl-6-carboxy-L-lysyl-D-alanyl-D-alanine (R04617, EC 6.3.2.10). Catalysed by UDP-N-acetylmuramoyl-tripeptide--D-alanyl-D-alanine ligase: B7C62_07220.
  UDP-N-acetylmuramoyl-L-alanyl-D-glutamyl-6-carboxy-L-lysyl-D-alanyl-D-alanine + di-trans,poly-cis-Undecaprenyl phosphate => Undecaprenyl-diphospho-N-acetylmuramoyl-L-alanyl-D-glutamyl-meso-2,6-diaminopimeloyl-D-alanyl-D-alanine. UDP-N-acetylmuramoyl-L-alanyl-D-glutamyl-6-carboxy-L-lysyl-D-alanyl-D-alanine + di-trans,poly-cis-Undecaprenyl phosphate <=> UMP + Undecaprenyl-diphospho-N-acetylmuramoyl-L-alanyl-D-glutamyl-meso-2,6-diaminopimeloyl-D-alanyl-D-alanine (R05630, EC 2.7.8.13). Catalysed by phospho-N-acetylmuramoyl-pentapeptide-transferase: B7C62_07215.
  Undecaprenyl-diphospho-N-acetylmuramoyl-L-alanyl-D-glutamyl-meso-2,6-diaminopimeloyl-D-alanyl-D-alanine => Undecaprenyl-diphospho-N-acetylmuramoyl-(N-acetylglucosamine)-L-alanyl-D-glutamyl-meso-2,6-diaminopimeloyl-D-alanyl-D-alanine. Undecaprenyl-diphospho-N-acetylmuramoyl-L-alanyl-D-glutamyl-meso-2,6-diaminopimeloyl-D-alanyl-D-alanine + UDP-N-acetyl-alpha-D-glucosamine <=> Undecaprenyl-diphospho-N-acetylmuramoyl-(N-acetylglucosamine)-L-alanyl-D-glutamyl-meso-2,6-diaminopimeloyl-D-alanyl-D-alanine + UDP (R05032, EC 2.4.1.227). Catalysed by UDP-N-acetylglucosamine--N-acetylmuramyl-(pentapeptide) pyrophosphoryl-undecaprenol N-acetylglucosamine transferase: B7C62_07200, B7C62_22935.
  UDP-N-acetyl-3-(1-carboxyvinyl)-D-glucosamine => UDP-N-acetylmuramate. UDP-N-acetylmuramate + NADP+ <=> UDP-N-acetyl-3-(1-carboxyvinyl)-D-glucosamine + NADPH + H+ (R03192, EC 1.3.1.98). Catalysed by UDP-N-acetylmuramate dehydrogenase: B7C62_21805.
  D-Alanine <=> D-Alanyl-D-alanine. ATP + 2 D-Alanine <=> ADP + Orthophosphate + D-Alanyl-D-alanine (R01150, EC 6.3.2.4). Catalysed by D-alanine-D-alanine ligase: B7C62_27205.
  trans,trans-Farnesyl diphosphate => di-trans,poly-cis-Undecaprenyl diphosphate. trans,trans-Farnesyl diphosphate + 8 Isopentenyl diphosphate <=> di-trans,poly-cis-Undecaprenyl diphosphate + 8 Diphosphate (R06447, EC 2.5.1.31). Catalysed by undecaprenyl diphosphate synthase: B7C62_09295.
  di-trans,poly-cis-Undecaprenyl diphosphate => di-trans,poly-cis-Undecaprenyl phosphate. di-trans,poly-cis-Undecaprenyl diphosphate + H2O <=> di-trans,poly-cis-Undecaprenyl phosphate + Orthophosphate (R05627, EC 3.6.1.27). Catalysed by undecaprenyl-diphosphatase: B7C62_03115; undecaprenyl-diphosphatase: B7C62_18720.

## Other genes on the map
  B7C62_23905: penicillin-binding protein [K05366; EC 2.4.99.28, 3.4.16.4]
  B7C62_07205: putative lipid II flippase FtsW [K03588; EC 2.4.99.28]
  B7C62_16775: cell division protein FtsW [K03588; EC 2.4.99.28]
  B7C62_25630: cell division protein FtsW [K03588; EC 2.4.99.28]
  B7C62_09685: rod shape-determining protein RodA [K05837; EC 2.4.99.28]
  B7C62_09690: penicillin-binding protein 2 [K05515; EC 3.4.16.4]
  B7C62_07230: cell division protein [K03587; EC 3.4.16.4]
  B7C62_06215: penicillin-binding protein [K05364]
  B7C62_13590: penicillin-binding protein [K05364]
  B7C62_16780: penicillin-binding protein [K05364]
  B7C62_25625: penicillin-binding protein [K05364]
  B7C62_13470: D-alanyl-D-alanine carboxypeptidase [K07258; EC 3.4.16.4]
  B7C62_15965: peptidase M15 [K07258; EC 3.4.16.4]
  B7C62_16540: D-alanyl-D-alanine carboxypeptidase [K07258; EC 3.4.16.4]
  B7C62_22835: D-alanyl-D-alanine carboxypeptidase [K07258; EC 3.4.16.4]
  B7C62_14570: D-alanyl-D-alanine carboxypeptidase/D-alanyl-D-alanine-endopeptidase [K07259; EC 3.4.16.4, 3.4.21.-]

This pathway is Peptidoglycan biosynthesis - Kitasatospora albolonga.
KEGG pathway kab00550
Class: Metabolism > Glycan biosynthesis and metabolism
